urate conversion to allantoin II

Organism: Quercus lobata
Source: ValleyoakCyc enzyme list, placed on PMN pathways by enzyme name (computationally predicted pathway/genome database)

Identifier: PWY-7394
Pathway class: Urate Degradation
Linked pathways: (S)-(+)-allantoin -> Allantoin Degradation
Evidence in the reference record: computational

Summary (from the reference record of this pathway):
Summary from MetaCyc:

The purine degradation pathway plays an important role in nitrogen metabolism in most organisms. The final product of de novo purine biosynthesis, IMP, is degraded through sequential enzymatic steps into urate, which contains a high level of nitrogen [PMID 11891236] (see purine nucleotides degradation II (aerobic)). In most organisms, including some bacteria, plants, and certain animals, urate is metabolized via a common pathway, producing the stereospecific form (S)-(+)-allantoin as the final product [PMID 16317038]. Some organisms that are not able to degrade urate include humans, apes, birds and reptiles [PMID 16462750].

It has previously been thought that allantoin is formed from urate in a single step, catalyzed by urate oxidase. However, it is now established that the process involves three different enzymes [PMID 16462750]. In the first step of the pathway urate is oxidized to (S)-5-hydroxyisourate. There are four analogous types of urate hydroxylase enzymes, all of which hydroxylate urate to (S)-5-hydroxyisourate. The first type, encoded by the G-10284 gene, was discovered in Glycine max [PMID 16593585]. The other three types are represented by the HpxO from Klebsiella pneumoniae [PMID 19260710], HpyO from Xanthomonas campestris [PMID 23760935], and PuuD from Agrobacterium tumefaciens [PMID 26349049].

(S)-5-hydroxyisourate is relatively unstable, and indeed decomposes in vitro to yield allantoin. However, this spontaneous reaction is unlikely to be physiologically relevant, because spontaneous decomposition yields racemic allantoin, while organisms contain mostly the (S)-(+)-allantoin enantiomer.

An enzyme that catalyzes the hydrolysis of the N1-C6 bond of (S)-5-hydroxyisourate, forming (S)-2-oxo-4-hydroxy-4-carboxy-5-ureidoimidazoline, has been discovered and isolated from Glycine max [PMID 10567345]. An enzyme that catalyzes the decarboxylation of (S)-2-oxo-4-hydroxy-4-carboxy-5-ureidoimidazoline to (S)-(+)-allantoin was first discovered in mouse [PMID 16462750] and eventually purified from Klebsiella pneumoniae [PMID 20826786].

Reactions in order:
1. urate + NADH + H+ + dioxygen => (S)-5-hydroxyisourate + NAD+ + H2O (EC 1.14.13.113; RXN-11186)
   enzyme: FAD-dependent urate hydroxylase, encoded by QL06P030959, QL06P031046, QL11P051061, QL11P051072, QL11P051078, QL11P051090, QL11P051135, QL11P051163, QL11P051191
2. (S)-5-hydroxyisourate + H2O => (S)-2-oxo-4-hydroxy-4-carboxy-5-ureidoimidazoline + H+ (EC 3.5.2.17; 3.5.2.17-RXN)
   enzyme: 5-hydroxyisourate hydrolase, encoded by QL04P024264
3. H+ + (S)-2-oxo-4-hydroxy-4-carboxy-5-ureidoimidazoline => (S)-(+)-allantoin + CO2 (EC 4.1.1.97; RXN-6201)
   enzyme: 5-hydroxy-2-oxo-4-ureido-2,5-dihydro-1H imidazole-5-carboxylate decarboxylase, encoded by QL04P024264

Genes (10): QL06P030959, QL06P031046, QL11P051061, QL11P051072, QL11P051078, QL11P051090, QL11P051135, QL11P051163, QL11P051191, QL04P024264
